Glycolysis / Gluconeogenesis in Microbacterium profundi Shh49
Subsystem of EMBL GEMs Microbacterium profundi Shh49, a genome-scale metabolic model of Microbacterium profundi Shh49. It holds 23 reactions and 39 genes.
The model file names no subsystems; reactions are grouped by the subsystem or pathway that their identifiers have in BiGG, VMH, KEGG or MetaCyc, so a group may be only a fragment of its pathway.

1. Alcohol dehydrogenase (ethanol, NADP), EC 1.1.1.1, 1.1.1.184, 1.1.1.2
   Ethanol + NADP+ <-> Acetaldehyde + H+ + NADPH  (cytosol)
   Genes: WP_033105212.1 or WP_033105472.1 or WP_033106456.1

2. Enolase, EC 4.2.1.11
   D-Glycerate 2-phosphate <-> H2O + Phosphoenolpyruvate  (cytosol)
   Genes: WP_033104865.1

3. Pyruvate kinase, EC 2.7.1.40
   ADP + H+ + Phosphoenolpyruvate -> ATP + Pyruvate  (cytosol)
   Genes: WP_033107050.1 or WP_033107170.1

4. Pyruvate dehydrogenase, EC 2.3.1.12
   CoA + NAD+ + Pyruvate -> Acetyl-CoA + CO2 + NADH  (cytosol)
   Genes: WP_033107149.1 and WP_033107165.1 and WP_033107466.1

5. Phosphoenolpyruvate synthase, EC 2.7.9.2
   ATP + H2O + Pyruvate -> AMP + 2 H+ + Phosphoenolpyruvate + Phosphate  (cytosol)
   Genes: WP_033106744.1 or WP_084595725.1

6. Glucose 6 phosphate isomerase, EC 5.3.1.9
   Beta D glucose 6 phosphate <-> D-Fructose 6-phosphate  (cytosol)
   Genes: WP_033107250.1

7. Fructose 6-phosphate aldolase, EC 4.1.2
   D-Fructose 6-phosphate <-> Dihydroxyacetone + Glyceraldehyde 3-phosphate  (cytosol)
   Genes: WP_033105859.1

8. Fructose-bisphosphate aldolase, EC 4.1.2.13
   D-Fructose 1,6-bisphosphate <-> Dihydroxyacetone phosphate + Glyceraldehyde 3-phosphate  (cytosol)
   Genes: WP_033104834.1 or WP_033105507.1

9. Triose-phosphate isomerase, EC 5.3.1.1
   Dihydroxyacetone phosphate <-> Glyceraldehyde 3-phosphate  (cytosol)
   Genes: WP_033105195.1 or WP_033107534.1 or WP_033107535.1

10. Glyceraldehyde-3-phosphate dehydrogenase, EC 1.2.1.59
   Glyceraldehyde 3-phosphate + NAD+ + Phosphate <-> 3-Phospho-D-glyceroyl phosphate + H+ + NADH  (cytosol)
   Genes: WP_033107533.1 or WP_033107657.1

11. Phosphoglycerate kinase, EC 2.7.2.3
   3-Phospho-D-glycerate + ATP <-> 3-Phospho-D-glyceroyl phosphate + ADP  (cytosol)
   Genes: WP_033107534.1

12. Phosphofructokinase, EC 2.7.1.11
   ATP + D-Fructose 6-phosphate -> ADP + D-Fructose 1,6-bisphosphate + H+  (cytosol)
   Genes: WP_033104625.1 and WP_052166812.1

13. Fructose-bisphosphatase, EC 3.1.3.11
   D-Fructose 1,6-bisphosphate + H2O -> D-Fructose 6-phosphate + Phosphate  (cytosol)
   Genes: WP_033104581.1 or WP_033104833.1

14. Glucose-6-phosphate isomerase, EC 5.3.1.9
   D-Glucose 6-phosphate <-> D-Fructose 6-phosphate  (cytosol)
   Genes: WP_033107250.1

15. Glycine-cleavage complex, EC 1.8.1.4
   NAD+ + Dihydrolipolprotein -> H+ + NADH + Lipoylprotein  (cytosol)
   Genes: WP_033105518.1 and WP_033106973.1

16. Hexokinase (D-glucose:ATP), EC 2.7.1.2
   ATP + D-Glucose -> ADP + D-Glucose 6-phosphate + H+  (cytosol)
   Genes: WP_033104931.1 or WP_033104932.1 or WP_033105798.1 or WP_084595782.1

17. PEPCK re, EC 4.1.1.32
   GTP + Oxaloacetate -> CO2 + GDP + Phosphoenolpyruvate  (cytosol)
   Genes: WP_033104889.1

18. Phosphoglycerate mutase, EC 5.4.2.12
   D-Glycerate 2-phosphate <-> 3-Phospho-D-glycerate  (cytosol)
   Genes: WP_033104607.1 or WP_033105150.1 or WP_033106642.1 or WP_052167105.1

19. 1,4-alpha-glucan branching enzyme (glycogen -> bglycogen), EC 2.4.1.18
   Glycogen -> Branching glycogen  (cytosol)
   Genes: WP_033107220.1

20. Glycogen debranching enzyme (bglycogen -> glycogen), EC 2.4.1.18
   Branching glycogen -> Glycogen  (cytosol)
   Genes: WP_033107219.1

21. Glycogen phosphorylase
   Glycogen + Phosphate -> D-Glucose 1-phosphate  (cytosol)
   Genes: WP_033107220.1

22. Glucose-1-phosphate adenylyltransferase, EC 2.7.7.27
   ATP + D-Glucose 1-phosphate + H+ -> ADPglucose + Diphosphate  (cytosol)
   Genes: WP_033106682.1 or WP_033106998.1

23. Glycogen synthase (ADPGlc), EC 2.4.1.21
   ADPglucose -> ADP + Glycogen + H+  (cytosol)